Organism: Entamoeba histolytica HM-1:IMSS. Proteins placed by automatic annotation (unreviewed entries).

Sub-pathway: L-serine from 3-phospho-D-glycerate
Step 2 of 3: phosphoserine transaminase (EC 2.6.1.52). Genes: EHI_021520 (B1N376)
  O-phospho-L-serine + 2-oxoglutarate = 3-phosphooxypyruvate + L-glutamate [RHEA:14329]
  4-(phosphooxy)-L-threonine + 2-oxoglutarate = (R)-3-hydroxy-2-oxo-4-phosphooxybutanoate + L-glutamate [RHEA:16573]

Pathway: L-serine biosynthesis (amino-acid biosynthesis) in Entamoeba histolytica HM-1:IMSS.
